Heme synthesis in Prevotella brevis ATCC 19188
Subsystem of AGORA2 Prevotella brevis ATCC 19188, a genome-scale metabolic model of Prevotella brevis ATCC 19188, version 2.01. It holds 8 reactions and 7 genes.
Reactions are grouped by the subsystem they have in other AGORA2 strains.

reaction | equation | compartment | EC | gene rule | PMID
glutamate-1-semialdehyde aminotransferase | L-Glutamate 1-semialdehyde ⇌ 5-Amino-4-oxopentanoate | cytoplasm | 5.4.3.8 | g.242253.CDS.336 | -
Porphobilinogen Synthase | 2 5-Amino-4-oxopentanoate → 2 H2O + H+ + Porphobilinogen | cytoplasm | 4.2.1.24 | g.242253.CDS.730 | -
Hydroxymethylbilane Synthase | H2O + 4 Porphobilinogen → Hydroxymethylbilane + 4 Ammonium | cytoplasm | 2.5.1.61, 4.3.1.8 | g.242253.CDS.244 | -
Uroporphyrinogen-Iii Synthase | Hydroxymethylbilane → H2O + Uroporphyrinogen III | cytoplasm | 4.2.1.75 | g.242253.CDS.716 | -
Uroporphyrinogen Decarboxylase (Uroporphyrinogen Iii) | 4 H+ + Uroporphyrinogen III → 4 CO2 + Coproporphyrinogen III | cytoplasm | 4.1.1.37 | g.242253.CDS.210 | -
Coproporphyrinogen Oxidase (O2 Required) | Coproporphyrinogen III + 2 H+ + O2 → 2 CO2 + 2 H2O + Protoporphyrinogen IX | cytoplasm | 1.3.3.3 | g.242253.CDS.2487 | -
protoporphyrin hydrolase | 3 O2 + 2 Protoporphyrinogen IX → 6 H2O + 2 Protoporphyrin | cytoplasm | 1.3.3.4 | g.242253.CDS.1680 | -
uroporphyrinogen decarboxylase (uroporphyrinogen I) | UroporphyrinogenI + 4 H+ → 4 CO2 + Coproporphyrinogen I | cytoplasm | 4.1.1.37 | g.242253.CDS.210 | -

Genes: g.242253.CDS.2487, g.242253.CDS.336, g.242253.CDS.244, g.242253.CDS.730, g.242253.CDS.1680, g.242253.CDS.716, g.242253.CDS.210